MapMan bin: Cell cycle organisation > mitosis and meiosis > meiotic recombination > meiotic double strand break processing
Species: Arabidopsis thaliana
Database: MapMan bin assignment (PLAZA 5.0)
Identifier: 13.3.5.3
Parent bin: Cell cycle organisation > mitosis and meiosis > meiotic recombination
Child terms with annotated genes: Cell cycle organisation > mitosis and meiosis > meiotic recombination > meiotic double strand break processing > MRE11-RAD50-NBS1 (MRN) complex (3); Cell cycle organisation > mitosis and meiosis > meiotic recombination > meiotic double strand break processing > regulatory protein for RAD50 nuclear import (PHS1) (1); Cell cycle organisation > mitosis and meiosis > meiotic recombination > meiotic double strand break processing > ssDNA endonuclease (COM1/SAE2) (1)

Cell cycle organisation > mitosis and meiosis > meiotic recombination > meiotic double strand break processing > MRE11-RAD50-NBS1 (MRN) complex (3):
RAD50 NBS1 MRE11

Cell cycle organisation > mitosis and meiosis > meiotic recombination > meiotic double strand break processing > regulatory protein for RAD50 nuclear import (PHS1) (1):
- PHS1

Cell cycle organisation > mitosis and meiosis > meiotic recombination > meiotic double strand break processing > ssDNA endonuclease (COM1/SAE2) (1):
- GR1
